Organism: Corynebacterium lizhenjunii. Proteins placed by automatic annotation (unreviewed entries).

Sub-pathway: D-alanine from L-alanine
Step 1 of 1: alanine racemase (EC 5.1.1.1). Genes: G7Y31_02535 (A0A7T0PCD0)
  L-alanine = D-alanine [RHEA:20249]

Pathway: D-alanine biosynthesis (amino-acid biosynthesis) in Corynebacterium lizhenjunii.
